# Asah1
Organism: Rattus norvegicus (translated from human by orthology)
Evidence: text mining, prediction, high-throughput screens or automatic expansion of pathway diagrams; not curated as such by hand
Identifier: A0A0G2K8T0

Text-mined or predicted regulation:
- Tp53 (Cellular tumor antigen p53) induces transcription of Asah1 [GEREDB; PMID 15088070]
- Transcription factors without a cited paper, each regulates transcription of Asah1: A0A0G2K331, Foxk2, Kmt2a, Satb1, Srebf1, Tead2, Terf2, Zhx2 [ReMap, DoRothEA confidence D]; A6IHU9, Ets1, Fos, Foxa1, Gata3, Hnf4a [PAZAR, DoRothEA confidence D]; Ebf1 [ENCODE-proximal]; Mitf [ARACNe-GTEx, PAZAR, DoRothEA confidence D]; Myc [RegNetwork, TRED, DoRothEA confidence D]; Sp4 [JASPAR, ReMap, DoRothEA confidence C]